One subsystem of Gut microbiome atlas model msp_0552, a genome-scale metabolic model of unclassified Oscillospiraceae (metagenomic species pangenome msp_0552): 8 reactions.
The model file names no subsystems; reactions are grouped by the subsystem or pathway that their identifiers have in BiGG, VMH, KEGG or MetaCyc, so a group may be only a fragment of its pathway.

reaction | equation | compartment | EC | gene rule | PMID
UDP-N-acetylmuramoyl-L-alanyl-D-glutamyl-L-lysine:alanyl-D-alanine | ATP + Ala-Ala + UDP-N-acetylmuramoyl-L-alanyl-D-glutamyl-L-lysine => ADP + Phosphate + H+ + UDP-N-acetylmuramoyl-L-alanyl-D-glutamyl-L-lysyl-D-alanyl-D-alanine | cytosol | 6.3.2.10 | - | -
UDP-N-acetylmuramoyl-L-alanyl-D-glutamyl-L-lysine:alanyl-D-alanine | ATP + Ala-Ala + UDP-N-acetylmuramoyl-L-alanyl-gamma-D-glutamyl-L-lysine => ADP + Phosphate + H+ + UDPMurAc(oyl-L-Ala-D-gamma-Glu-L-Lys-D-Ala-D-Ala) | cytosol | 6.3.2.10 | - | -
UDPMurAc(oyl-L-Ala-D-gamma-Glu-L-Lys-D-Ala-D-Ala):undecaprenyl- | Undecaprenylphosphate + UDPMurAc(oyl-L-Ala-D-gamma-Glu-L-Lys-D-Ala-D-Ala) <=> UMP + MurAc(oyl-L-Ala-D-gamma-Glu-L-Lys-D-Ala-D-Ala)-diphospho- undecaprenol | cytosol | 2.7.8.13 | - | -
UDPMurAc(oyl-L-Ala-D-gamma-Glu-L-Lys-D-Ala-D-Ala):undecaprenyl- | Undecaprenylphosphate + UDP-N-acetylmuramoyl-L-alanyl-D-glutamyl-6-carboxy-L-lysyl-D-alanyl- D-alanine <=> UMP + Undecaprenyl-diphospho-N-acetylmuramoyl-L-alanyl-D-glutamyl-meso-2-6-diaminopimeloyl-D-alanyl-D-alanine | cytosol | 2.7.8.13 | - | -
UDP-N-acetylglucosamine-N-acetylmuramyl-(pentapeptide)pyrophosphoryl-undecaprenol N-acetylglucosamine transferase | UDP-N-acetylglucosamine + Undecaprenyl-diphospho-N-acetylmuramoyl-L-alanyl-D-glutamyl-meso-2-6-diaminopimeloyl-D-alanyl-D-alanine <=> UDP + Undecaprenyl-diphospho-N-acetylmuramoyl--N-acetylglucosamine-L-ala-D-glu-meso-2-6-diaminopimeloyl-D-ala-D-ala | cytosol | 2.4.1.227 | - | -
UDP-N-acetylglucosamine-N-acetylmuramyl-(pentapeptide)pyrophosphoryl-undecaprenol N-acetylglucosamine transferase | UDP-N-acetylglucosamine + MurAc(oyl-L-Ala-D-gamma-Glu-L-Lys-D-Ala-D-Ala)-diphospho- undecaprenol <=> UDP + Undecaprenyl-diphospho-N-acetylmuramoyl-(N-acetylglucosamine)-L-alanyl-gamma-D-glutamyl-L-lysyl-D-alanyl-D-alanine | cytosol | 2.4.1.227 | - | -
Undecaprenyl-diphospho-N-acetylmuramoyl-(N-acetylglucosamine)- | ATP + NH3 + Undecaprenyl-diphospho-N-acetylmuramoyl-(N-acetylglucosamine)-L-alanyl-gamma-D-glutamyl-L-lysyl-D-alanyl-D-alanine => ADP + Phosphate + H+ + Undecaprenyl-diphospho-N-acetylmuramoyl-(N-acetylglucosamine)-L-alanyl-D-isoglutaminyl-L-lysyl-D-alanyl-D-alanine | cytosol | 6.3.1.2 | - | -
Undecaprenyl-diphosphate phosphohydrolase | H2O + Bactoprenyl diphosphate => Phosphate + H+ + Undecaprenylphosphate | cytosol | 3.6.1.27 | - | -

Subsystem: Peptidoglycan biosynthesis